Organism: Neomicrococcus aestuarii. Proteins placed by automatic annotation (unreviewed entries).

Sub-pathway: 1,4-dihydroxy-2-naphthoate from chorismate
Step 2 of 7: 2-succinyl-5-enolpyruvyl-6-hydroxy-3-cyclohexene-1-carboxylic-acid synthase (EC 2.2.1.9). Genes: menD (BHE16_10985, A0A1L2ZQZ7)
  isochorismate + 2-oxoglutarate + H(+) = 5-enolpyruvoyl-6-hydroxy-2-succinyl-cyclohex-3-ene-1-carboxylate + CO2 [RHEA:25593]
Step 4 of 7: o-succinylbenzoate synthase (EC 4.2.1.113). Genes: menC (BHE16_10970, A0A1L2ZQG5)
  (1R,6R)-6-hydroxy-2-succinyl-cyclohexa-2,4-diene-1-carboxylate = 2-succinylbenzoate + H2O [RHEA:10196]
Step 6 of 7: 1,4-dihydroxy-2-naphthoyl-CoA synthase (EC 4.1.3.36). Genes: menB (BHE16_10895, A0A1L2ZRE8)
  2-succinylbenzoyl-CoA + H(+) = 1,4-dihydroxy-2-naphthoyl-CoA + H2O [RHEA:26562]

Pathway: 1,4-dihydroxy-2-naphthoate biosynthesis (quinol/quinone metabolism) in Neomicrococcus aestuarii.
